Iron-sulfur cluster biosynthesis in Sphaerotilus montanus

Class: Cofactor biosynthesis. Proteins placed by automatic annotation (unreviewed entries).

Member: cysteine desulfurase (EC 2.8.1.7). Genes: iscS (BDD16_002402, A0A7Y9U7E3)
  (sulfur carrier)-H + L-cysteine = (sulfur carrier)-SH + L-alanine [RHEA:43892]
